Teichoic acid biosynthesis in Pelotomaculum schinkii

Class: Cell wall biogenesis. Proteins placed by automatic annotation (unreviewed entries).

Member: N-acetylglucosaminyldiphosphoundecaprenol N-acetyl-beta-D-mannosaminyltransferase (EC 2.4.1.187). Genes: tagA (Psch_04004, A0A4Y7R6D2)
  UDP-N-acetyl-alpha-D-mannosamine + N-acetyl-alpha-D-glucosaminyl-di-trans,octa-cis-undecaprenyl diphosphate = N-acetyl-beta-D-mannosaminyl-(1->4)-N-acetyl-alpha-D-glucosaminyl di-trans,octa-cis-undecaprenyl diphosphate + UDP + H(+) [RHEA:16053]
